# Lipid metabolism > lipid degradation > phospholipase activities > phospholipase A2 activities > phospholipase A2 (pPLA2-I)

Organism: Marchantia polymorpha
Source: MapMan bin assignment (PLAZA 5.0)

Genes assigned to this bin (1):
- Mapoly0096s0015

Identifier: 5.7.2.2.2
Parent bin: Lipid metabolism > lipid degradation > phospholipase activities > phospholipase A2 activities
